Organism: Lysinibacillus telephonicus. Proteins placed by automatic annotation (unreviewed entries).

Sub-pathway: heme O from protoheme
Step 1 of 1: heme o synthase (EC 2.5.1.141). Genes: ctaB (EKG35_10085, A0A3S0HL51), ctaB (EKG35_03330, A0A431UWB6)
  heme b + (2E,6E)-farnesyl diphosphate + H2O = Fe(II)-heme o + diphosphate [RHEA:28070]

Pathway: heme O biosynthesis (porphyrin-containing compound metabolism) in Lysinibacillus telephonicus.
